A KEGG organism pathway
Organism: Rhizobium binxianense (Prokaryotes > Bacteria > Alphaproteobacteria > Rhizobium)
Genes are placed on KEGG's reference pathway by orthology. The organism may not use every step.

Reaction sequence 1 (genes listed for only part of it):
Step 1: Propanoyl-CoA => (S)-Methylmalonyl-CoA. ATP + Propanoyl-CoA + HCO3- <=> ADP + Orthophosphate + (S)-Methylmalonyl-CoA (R01859, EC 6.4.1.3). Catalysed by propionyl-CoA carboxylase alpha subunit: PO860_09575; propionyl-CoA carboxylase beta subunit: PO860_09605.
Step 2: (S)-Methylmalonyl-CoA <=> (R)-Methylmalonyl-CoA. (R)-Methylmalonyl-CoA <=> (S)-Methylmalonyl-CoA (R02765, EC 5.1.99.1). Catalysed by methylmalonyl-CoA/ethylmalonyl-CoA epimerase: mce (PO860_06310).
Step 3: (R)-Methylmalonyl-CoA <=> Succinyl-CoA. Reaction R00833. No gene is listed for this step.

Further reactions:
* Propenoyl-CoA <=> 3-Hydroxypropionyl-CoA. 3-Hydroxypropionyl-CoA <=> Propenoyl-CoA + H2O (R03045, EC 4.2.1.17). Catalysed by enoyl-CoA hydratase: PO860_22225; 3-hydroxyacyl-CoA dehydrogenase / enoyl-CoA hydratase / 3-hydroxybutyryl-CoA epimerase: PO860_01120.
* 3-Oxopropanoate => Acetyl-CoA. 3-Oxopropanoate + CoA + NAD+ <=> Acetyl-CoA + CO2 + NADH + H+ (R00705, EC 1.2.1.18, 1.2.1.27). Catalysed by malonate-semialdehyde dehydrogenase (acetylating) / methylmalonate-semialdehyde dehydrogenase: PO860_01965.
* 3-Oxopropanoate => Acetyl-CoA. 3-Oxopropanoate + CoA + NADP+ <=> Acetyl-CoA + CO2 + NADPH + H+ (R00706, EC 1.2.1.18). Catalysed by malonate-semialdehyde dehydrogenase (acetylating) / methylmalonate-semialdehyde dehydrogenase: PO860_01965.
* (Z)-But-2-ene-1,2,3-tricarboxylate <=> (2S,3R)-3-Hydroxybutane-1,2,3-tricarboxylate. (2S,3R)-3-Hydroxybutane-1,2,3-tricarboxylate <=> (Z)-But-2-ene-1,2,3-tricarboxylate + H2O (R04425, EC 4.2.1.99). Catalysed by aconitate hydratase A / 2-methylisocitrate dehydratase: acnA (PO860_19305).
* (2S,3R)-3-Hydroxybutane-1,2,3-tricarboxylate <=> Succinate. (2S,3R)-3-Hydroxybutane-1,2,3-tricarboxylate <=> Pyruvate + Succinate (R00409, EC 4.1.3.30). Catalysed by isocitrate/methylisocitrate lyase: aceA (PO860_01880).
* Propanoyl-CoA <=> Propionyladenylate. Propionyladenylate + CoA <=> AMP + Propanoyl-CoA (R00926, EC 6.2.1.1, 6.2.1.17). Catalysed by acetyl-CoA synthetase: PO860_18395, acs (PO860_20195); propionyl-CoA synthetase: PO860_20210.
* Propionyladenylate <=> Propanoate. ATP + Propanoate <=> Diphosphate + Propionyladenylate (R01354, EC 6.2.1.1, 6.2.1.17). Catalysed by acetyl-CoA synthetase: PO860_18395, acs; propionyl-CoA synthetase: PO860_20210.
* Enzyme N6-(dihydrolipoyl)lysine => Enzyme N6-(lipoyl)lysine. Enzyme N6-(dihydrolipoyl)lysine + NAD+ <=> Enzyme N6-(lipoyl)lysine + NADH + H+ (R07618, EC 1.8.1.4). Catalysed by dihydrolipoyl dehydrogenase: lpdA (PO860_08410), lpdA (PO860_18985).
* Propanoate <=> Propanoyl-CoA. Acetyl-CoA + Propanoate <=> Acetate + Propanoyl-CoA (R00928, EC 2.8.3.1). Catalysed by propionate CoA-transferase: PO860_06850.
* Propanoate <=> Propanoyl phosphate. ATP + Propanoate <=> ADP + Propanoyl phosphate (R01353, EC 2.7.2.1). Catalysed by acetate kinase: PO860_16495.
* 3-Oxopropanoate <=> beta-Alanine. L-Alanine + 3-Oxopropanoate <=> Pyruvate + beta-Alanine (R00907, EC 2.6.1.18). Catalysed by beta-alanine--pyruvate transaminase: PO860_14715.
* beta-Alanine <=> 3-Oxopropanoate. beta-Alanine + 2-Oxoglutarate <=> 3-Oxopropanoate + L-Glutamate (R00908, EC 2.6.1.19). Catalysed by 4-aminobutyrate aminotransferase: PO860_20770.
* Acetyl-CoA => Malonyl-CoA. ATP + Acetyl-CoA + HCO3- <=> ADP + Orthophosphate + Malonyl-CoA (R00742, EC 6.4.1.2). Catalysed by acetyl-CoA carboxylase, biotin carboxylase subunit: accC (PO860_07710); acetyl-CoA carboxylase carboxyl transferase subunit alpha: PO860_18680; acetyl-CoA carboxylase carboxyl transferase subunit beta: accD (PO860_20385); acetyl-CoA carboxylase biotin carboxyl carrier protein: accB (PO860_07715).
* (S)-Methylmalonate semialdehyde => Propanoyl-CoA. (S)-Methylmalonate semialdehyde + CoA + NAD+ <=> Propanoyl-CoA + CO2 + NADH + H+ (R00935, EC 1.2.1.27). Catalysed by malonate-semialdehyde dehydrogenase (acetylating) / methylmalonate-semialdehyde dehydrogenase: PO860_01965.
* Succinate <=> Succinyl-CoA. ATP + Succinate + CoA <=> ADP + Orthophosphate + Succinyl-CoA (R00405, EC 6.2.1.5). Catalysed by succinyl-CoA synthetase alpha subunit: sucD (PO860_19025); succinyl-CoA synthetase beta subunit: sucC (PO860_19035).
* Glycerone phosphate => Methylglyoxal. Glycerone phosphate <=> Methylglyoxal + Orthophosphate (R01016, EC 4.2.3.3). Catalysed by methylglyoxal synthase: PO860_21205.
* (S)-Lactate <=> Lactoyl-CoA. Lactoyl-CoA + Propanoate <=> (S)-Lactate + Propanoyl-CoA (R01449, EC 2.8.3.1). Catalysed by propionate CoA-transferase: PO860_06850.

Name of this pathway: Propanoate metabolism - Rhizobium binxianense
KEGG pathway rbin00640
Class: Metabolism > Carbohydrate metabolism
